EMBL GEMs Leptospira kmetyi serovar Malaysia str Bejo Iso9: Transport, Outer Membrane Porin
Organism: Leptospira kmetyi serovar Malaysia str Bejo Iso9
55 reactions and 5 genes.
The model file names no subsystems; reactions are grouped by the subsystem or pathway that their identifiers have in BiGG, VMH, KEGG or MetaCyc, so a group may be only a fragment of its pathway.

- Acetate [extracellular space] ⇌ Acetate [periplasm]. Acetate transport via diffusion (extracellular to periplasm), encoded by WP_010573097.1 or WP_010573493.1.
- N-Acetyl-D-glucosamine(anhydrous)N-Acetylmuramic acid [extracellular space] ⇌ N-Acetyl-D-glucosamine(anhydrous)N-Acetylmuramic acid [periplasm]. GlcNAc-anhMurNAc transport via diffusion (extracellular to periplasm), no gene assigned.
- L-Aspartate [extracellular space] ⇌ L-Aspartate [periplasm]. L-aspartate transport via diffusion (extracellular to periplasm), no gene assigned.
- Butanesulfonate [extracellular space] ⇌ Butanesulfonate [periplasm]. Butanesulfonate transport via diffusion (extracellular to periplasm), encoded by WP_010573097.1 or WP_010573493.1.
- Butyrate (n-C4:0) [extracellular space] ⇌ Butyrate (n-C4:0) [periplasm]. Butyrate transport via diffusion (extracellular to periplasm), encoded by WP_010573097.1 or WP_010573493.1.
- Calcium [extracellular space] ⇌ Calcium [periplasm]. Calcium (Ca+2) transport via diffusion (extracellular to periplasm) (EC 3.6.3.8), encoded by WP_010573097.1 or WP_010573493.1.
- Cadmium [extracellular space] ⇌ Cadmium [periplasm]. Cadmium (Cd+2) transport via diffusion (extracellular to periplasm), encoded by WP_010573097.1 or WP_010573493.1.
- Cys-Gly [extracellular space] ⇌ Cys-Gly [periplasm]. L-Cysteinylglycine transport via diffusion (extracellular to periplasm), no gene assigned.
- Chloride [extracellular space] ⇌ Chloride [periplasm]. Chloride (Cl-1) transport via diffusion (extracellular to periplasm), encoded by WP_010573097.1 or WP_010573493.1.
- CO2 [extracellular space] ⇌ CO2 [periplasm]. CO2 transport via diffusion (extracellular to periplasm), encoded by WP_010573097.1 or WP_010573493.1.
- Cu2+ [extracellular space] ⇌ Cu2+ [periplasm]. Copper (Cu+2) transport via diffusion (extracellular to periplasm), encoded by WP_010573097.1 or WP_010573493.1.
- D-Alanine [extracellular space] ⇌ D-Alanine [periplasm]. D-Alanine transport via diffusion (extracellular to periplasm), no gene assigned.
- D Arabinose [extracellular space] ⇌ D Arabinose [periplasm]. D-arabinose transport via diffusion (extracellular to periplasm), encoded by WP_010574026.1.
- Decanoate (n-C10:0) [extracellular space] ⇌ Decanoate (n-C10:0) [periplasm]. Decanoate transport via diffusion (extracellular to periplasm), no gene assigned.
- Ethanesulfonate [extracellular space] ⇌ Ethanesulfonate [periplasm]. Ethanesulfonate transport via diffusion (extracellular to periplasm), encoded by WP_010573097.1 or WP_010573493.1.
- Ethanol [extracellular space] ⇌ Ethanol [periplasm]. Ethanol transport via diffusion (extracellular to periplasm), encoded by WP_010573097.1 or WP_010573493.1.
- Fe2+ [extracellular space] ⇌ Fe2+ [periplasm]. Iron (II) transport via diffusion (extracellular to periplasm), encoded by WP_010573097.1 or WP_010573493.1.
- Fe3+ [extracellular space] ⇌ Fe3+ [periplasm]. Iron (III) transport via diffusion (extracellular to periplasm), encoded by WP_010573097.1 or WP_010573493.1.
- Formate [extracellular space] ⇌ Formate [periplasm]. Formate transport via diffusion (extracellular to periplasm), encoded by WP_010573097.1 or WP_010573493.1.
- Sn-Glycero-3-phosphoethanolamine [extracellular space] ⇌ Sn-Glycero-3-phosphoethanolamine [periplasm]. Glycero-3-phosphoethanolamine transport via diffusion (extracellular to periplasm), no gene assigned.
- D-Gluconate [extracellular space] ⇌ D-Gluconate [periplasm]. D-gluconate transport via diffusion (extracellular to periplasm), no gene assigned.
- D-Glucose [extracellular space] ⇌ D-Glucose [periplasm]. Glucose transport via diffusion (extracellular to periplasm), no gene assigned.
- D-Glucuronate [extracellular space] ⇌ D-Glucuronate [periplasm]. D-glucuronat transport via diffusion (extracellular to periplasm), encoded by WP_010573097.1 or WP_010573493.1.
- Glycerol [extracellular space] ⇌ Glycerol [periplasm]. Glycerol transport via diffusion (extracellular to periplasm), encoded by WP_010573097.1 or WP_010573493.1.
- H2O [extracellular space] ⇌ H2O [periplasm]. H2O transport via diffusion (extracellular to periplasm), encoded by WP_010572785.1 or WP_010572960.1 or WP_010573097.1 or WP_010573493.1 (can also be spontaneous).
- H2 [extracellular space] ⇌ H2 [periplasm]. Hydrogen transport via diffusion (extracellular to periplasm), encoded by WP_010573097.1 or WP_010573493.1.
- H+ [extracellular space] ⇌ H+ [periplasm]. Proton transport via diffusion (extracellular to periplasm), encoded by WP_010573097.1 or WP_010573493.1.
- Hypoxanthine [extracellular space] ⇌ Hypoxanthine [periplasm]. Hypoxanthine transport via diffusion (extracellular to periplasm), encoded by WP_010573097.1 or WP_010573493.1.
- L-Isoleucine [extracellular space] ⇌ L-Isoleucine [periplasm]. L-isoleucine transport via diffusion (extracellular to periplasm), encoded by WP_010573097.1 or WP_010573493.1.
- Myo-Inositol [extracellular space] ⇌ Myo-Inositol [periplasm]. Inositol transport via diffusion (extracellular to periplasm), no gene assigned.
- Isethionic acid [extracellular space] ⇌ Isethionic acid [periplasm]. Isethionate transport via diffusion (extracellular to periplasm), encoded by WP_010573097.1 or WP_010573493.1.
- Potassium [extracellular space] ⇌ Potassium [periplasm]. Potassium transport via diffusion (extracellular to periplasm), encoded by WP_010573097.1 or WP_010573493.1.
- L-Leucine [extracellular space] ⇌ L-Leucine [periplasm]. L-leucine transport via diffusion (extracellular to periplasm), encoded by WP_010573097.1 or WP_010573493.1.
- Methanol [extracellular space] ⇌ Methanol [periplasm]. Methanol transport via diffusion (extracellular to periplasm), encoded by WP_010573097.1 or WP_010573493.1.
- Magnesium [extracellular space] ⇌ Magnesium [periplasm]. Magnesium (Mg+2) transport via diffusion (extracellular to periplasm), encoded by WP_010573097.1 or WP_010573493.1.
- Mn2+ [extracellular space] ⇌ Mn2+ [periplasm]. Manganese (Mn+2) transport via diffusion (extracellular to periplasm), encoded by WP_010573097.1 or WP_010573493.1.
- Molybdate [extracellular space] ⇌ Molybdate [periplasm]. Molybdate transport via diffusion (extracellular to periplasm), encoded by WP_010573097.1 or WP_010573493.1.
- Methanesulfonate [extracellular space] ⇌ Methanesulfonate [periplasm]. Methanesulfonate transport via diffusion (extracellular to periplasm), encoded by WP_010573097.1 or WP_010573493.1.
- Sodium [extracellular space] ⇌ Sodium [periplasm]. Sodium transport via diffusion (extracellular to periplasm), encoded by WP_010573097.1 or WP_010573493.1.
- Ammonium [extracellular space] ⇌ Ammonium [periplasm]. Ammonia transport via diffusion (extracellular to periplasm), encoded by WP_010573097.1 or WP_010573493.1 (can also be spontaneous).
- Nickel [extracellular space] ⇌ Nickel [periplasm]. Nickel transport via diffusion (extracellular to periplasm), encoded by WP_010573097.1 or WP_010573493.1.
- Nitrite [extracellular space] ⇌ Nitrite [periplasm]. Nitrite transport via diffusion (extracellular to periplasm), encoded by WP_010573097.1 or WP_010573493.1.
- Nitrate [extracellular space] ⇌ Nitrate [periplasm]. Nitrate transport via diffusion (extracellular to periplasm), encoded by WP_010573097.1 or WP_010573493.1.
- Octanoate (n-C8:0) [extracellular space] ⇌ Octanoate (n-C8:0) [periplasm]. Octanoate transport via diffusion (extracellular to periplasm), no gene assigned.
- Phosphate [extracellular space] ⇌ Phosphate [periplasm]. Phosphate transport via diffusion (extracellular to periplasm), encoded by WP_010573097.1 or WP_010573493.1.
- Propionate (n-C3:0) [extracellular space] ⇌ Propionate (n-C3:0) [periplasm]. Propionate transport via diffusion, encoded by WP_010573097.1 or WP_010573493.1.
- Pyruvate [extracellular space] ⇌ Pyruvate [periplasm]. Pyruvate transport via diffusion (extracellular to periplasm), encoded by WP_010573097.1 or WP_010573493.1.
- Sulfite [extracellular space] ⇌ Sulfite [periplasm]. Sulfite transport via diffusion (extracellular to periplasm), encoded by WP_010573097.1 or WP_010573493.1.
- Sulfate [extracellular space] ⇌ Sulfate [periplasm]. Sulfate transport via diffusion (extracellular to periplasm), encoded by WP_010573097.1 or WP_010573493.1.
- Sulfoacetate [extracellular space] ⇌ Sulfoacetate [periplasm]. Sulfoaceate transport via diffusion (extracellular to periplasm), encoded by WP_010573097.1 or WP_010573493.1.
- D-tartrate [extracellular space] ⇌ D-tartrate [periplasm]. D-tartrate transport via diffusion (extracellular to periplasm), no gene assigned.
- Taurine [extracellular space] ⇌ Taurine [periplasm]. Taurine transport via diffusion (extracellular to periplasm), encoded by WP_010573097.1 or WP_010573493.1.
- Thiosulfate [extracellular space] ⇌ Thiosulfate [periplasm]. Thiosulfate transport via diffusion (extracellular to periplasm), encoded by WP_010573097.1 or WP_010573493.1.
- L-Valine [extracellular space] ⇌ L-Valine [periplasm]. L-valine transport via diffusion (extracellular to periplasm), encoded by WP_010573097.1 or WP_010573493.1.
- Zinc [extracellular space] ⇌ Zinc [periplasm]. Zinc (Zn+2) transport via diffusion (extracellular to periplasm), encoded by WP_010573097.1 or WP_010573493.1.

Genes: WP_010573097.1, WP_010573493.1, WP_010574026.1, WP_010572785.1, WP_010572960.1